Purine synthesis in Streptococcus mutans ERR2221174
Subsystem of AGORA2 Streptococcus mutans ERR2221174, a genome-scale metabolic model of Streptococcus mutans ERR2221174, version 2.01. It holds 11 reactions and 10 genes.

- N6-(1,2-Dicarboxyethyl)-AMP <-> AMP + Fumarate in the cytosol. adenylsuccinate lyase (EC 4.3.2.2), encoded by ERR2221174.contigs.RAST.CDS.779.
- (S)-2-[5-Amino-1-(5-phospho-D-ribosyl)imidazole-4-carboxamido]succinate <-> 5-Amino-1-(5-Phospho-D-ribosyl)imidazole-4-carboxamide + Fumarate in the cytosol. adenylosuccinate lyase (EC 4.3.2.2), encoded by ERR2221174.contigs.RAST.CDS.779.
- 10-Formyltetrahydrofolate + 5-Amino-1-(5-Phospho-D-ribosyl)imidazole-4-carboxamide <-> 5-Formamido-1-(5-phospho-D-ribosyl)imidazole-4-carboxamide + 5,6,7,8-Tetrahydrofolate in the cytosol. Phosphoribosylaminoimidazolecarboxamide Formyltransferase (EC 2.1.2.3), encoded by ERR2221174.contigs.RAST.CDS.760 and ERR2221174.contigs.RAST.CDS.760.
- H2O + IMP <-> 5-Formamido-1-(5-phospho-D-ribosyl)imidazole-4-carboxamide in the cytosol. IMP Cyclohydrolase (EC 2.1.2.3, 3.5.4.10), encoded by ERR2221174.contigs.RAST.CDS.760 and ERR2221174.contigs.RAST.CDS.760.
- L-glutamine + H2O + 5-Phospho-alpha-D-ribose 1-diphosphate -> L-glutamate + Diphosphate + 5-Phospho-beta-D-ribosylamine in the cytosol. Glutamine Phosphoribosyldiphosphate Amidotransferase (EC 2.4.2.14), encoded by ERR2221174.contigs.RAST.CDS.755.
- ATP + Glycine + 5-Phospho-beta-D-ribosylamine -> ADP + N1-(5-Phospho-D-ribosyl)glycinamide + H+ + phosphate in the cytosol. phosphoribosylglycinamide synthetase (EC 6.3.4.13), encoded by ERR2221174.contigs.RAST.CDS.769.
- 10-Formyltetrahydrofolate + N1-(5-Phospho-D-ribosyl)glycinamide -> N2-Formyl-N1-(5-phospho-D-ribosyl)glycinamide + H+ + 5,6,7,8-Tetrahydrofolate in the cytosol. phosphoribosylglycinamide formyltransferase, irreversible (EC 2.1.2.2), encoded by ERR2221174.contigs.RAST.CDS.758.
- ATP + N2-Formyl-N1-(5-phospho-D-ribosyl)glycinamide + L-glutamine + H2O -> ADP + 2-(Formamido)-N1-(5-phospho-D-ribosyl)acetamidine + L-glutamate + H+ + phosphate in the cytosol. Phosphoribosylformylglycinamidine Synthase (EC 6.3.5.3), encoded by ERR2221174.contigs.RAST.CDS.753 and ERR2221174.contigs.RAST.CDS.753 and unknown gene.
- ATP + 2-(Formamido)-N1-(5-phospho-D-ribosyl)acetamidine -> ADP + 5-amino-1-(5-phospho-D-ribosyl)imidazole + 2 H+ + phosphate in the cytosol. phosphoribosylaminoimidazole synthase (EC 6.3.3.1), encoded by ERR2221174.contigs.RAST.CDS.757.
- 5-amino-1-(5-phospho-D-ribosyl)imidazole + ATP + Bicarbonate -> 5-amino-1-(5-phospho-D-ribosyl)imidazole-4-carboxylate + ADP + H+ + phosphate in the cytosol. Phosphoribosylaminoimidazole carboxylase (EC 4.1.1.21), encoded by ERR2221174.contigs.RAST.CDS.772 and ERR2221174.contigs.RAST.CDS.771.
- 5-amino-1-(5-phospho-D-ribosyl)imidazole-4-carboxylate + L-aspartate + ATP -> (S)-2-[5-Amino-1-(5-phospho-D-ribosyl)imidazole-4-carboxamido]succinate + ADP + H+ + phosphate in the cytosol. phosphoribosylaminoimidazolesuccinocarboxamide synthase (EC 6.3.2.6), encoded by ERR2221174.contigs.RAST.CDS.752.